Pathway: Fructose and mannose metabolism - Syntrophobacter fumaroxidans
KEGG pathway sfu00051
Organism: Syntrophobacter fumaroxidans (Prokaryotes > Bacteria > Thermodesulfobacteriota > Syntrophobacter)
The steps and any description are KEGG's general ones. This genome's genes are matched to them by orthology.
Class: Metabolism > Carbohydrate metabolism

GDP-L-Fuc biosynthesis, GDP-Man => GDP-L-Fuc (module M01016, complete in this genome):
(1) GDP-mannose => GDP-4-dehydro-6-deoxy-D-mannose. GDP-mannose <=> GDP-4-dehydro-6-deoxy-D-mannose + H2O (R00888, EC 4.2.1.47). Catalysed by GDPmannose 4,6-dehydratase: Sfum_3362.
(2) GDP-4-dehydro-6-deoxy-D-mannose => GDP-L-fucose. GDP-L-fucose + NADP+ <=> GDP-4-dehydro-6-deoxy-D-mannose + NADPH + H+ (R05692, EC 1.1.1.271). Catalysed by GDP-L-fucose synthase: Sfum_3361.

GDP-Man biosynthesis, Man => GDP-Man (module M01015, partly present):
(1) D-Mannose => D-Mannose 6-phosphate. Reaction R01326. No gene is listed for this step.
(2) D-Mannose 6-phosphate <=> D-Mannose 1-phosphate (R01818, EC 5.4.2.8). Catalysed by phosphomannomutase / phosphoglucomutase: Sfum_0481.
(3) D-Mannose 1-phosphate => GDP-mannose. GTP + D-Mannose 1-phosphate <=> Diphosphate + GDP-mannose (R00885, EC 2.7.7.13). Catalysed by mannose-1-phosphate guanylyltransferase: Sfum_0531; mannose-1-phosphate guanylyltransferase: Sfum_3324.

Further reactions:
D-Fructose => D-Fructose 6-phosphate. ATP + D-Fructose <=> ADP + D-Fructose 6-phosphate (R00760, EC 2.7.1.4). Catalysed by fructokinase: Sfum_0489.
D-Fructose 6-phosphate => D-Fructose 1,6-bisphosphate. ATP + D-Fructose 6-phosphate <=> ADP + D-Fructose 1,6-bisphosphate (R00756, EC 2.7.1.11). Catalysed by 6-phosphofructokinase 1: Sfum_2958; ATP-dependent phosphofructokinase / diphosphate-dependent phosphofructokinase: Sfum_3671.
D-Fructose 6-phosphate <=> D-Fructose 1,6-bisphosphate. Diphosphate + D-Fructose 6-phosphate <=> Orthophosphate + D-Fructose 1,6-bisphosphate (R00764, EC 2.7.1.90). Catalysed by diphosphate-dependent phosphofructokinase: Sfum_3375; ATP-dependent phosphofructokinase / diphosphate-dependent phosphofructokinase: Sfum_3671.
D-Fructose 1,6-bisphosphate <=> D-Glyceraldehyde 3-phosphate. D-Fructose 1,6-bisphosphate <=> Glycerone phosphate + D-Glyceraldehyde 3-phosphate (R01068, EC 4.1.2.13). Catalysed by fructose-bisphosphate aldolase, class II: Sfum_1469, Sfum_2461; fructose-bisphosphate aldolase, class I: Sfum_3085.
D-Glyceraldehyde 3-phosphate <=> Glycerone phosphate (R01015, EC 5.3.1.1). Catalysed by triosephosphate isomerase (TIM): Sfum_2059.
D-Fructose 1-phosphate <=> Glycerone phosphate + D-Glyceraldehyde (R02568, EC 4.1.2.13). Catalysed by fructose-bisphosphate aldolase, class II: Sfum_1469, Sfum_2461; fructose-bisphosphate aldolase, class I: Sfum_3085.
D-Mannose => D-Mannose 6-phosphate. Protein N(pi)-phospho-L-histidine + D-Mannose <=> Protein histidine + D-Mannose 6-phosphate (R02630, EC 2.7.1.191). Catalysed by mannose PTS system EIIA component: Sfum_2065.
D-Sorbitol <=> D-Fructose. D-Sorbitol + NAD+ <=> D-Fructose + NADH + H+ (R00875, EC 1.1.1.14). Catalysed by L-iditol 2-dehydrogenase: Sfum_2463.
L-Fuculose 1-phosphate => (S)-Lactaldehyde + Glycerone phosphate. L-Fuculose 1-phosphate <=> Glycerone phosphate + (S)-Lactaldehyde (R02262, EC 4.1.2.17). Catalysed by L-fuculose-phosphate aldolase: Sfum_2465.
D-Allose 6-phosphate <=> D-Allulose 6-phosphate (R09030, EC 5.3.1.6). Catalysed by ribose 5-phosphate isomerase B: Sfum_0934, Sfum_1376.

Modules complete in this genome:
GDP-L-Fuc biosynthesis, GDP-Man => GDP-L-Fuc (M01016)
